Organism: Vibrio xiamenensis. Proteins placed by automatic annotation (unreviewed entries).

Member: ribonucleoside-diphosphate reductase (EC 1.17.4.1). Genes: SAMN04488136_105178 (A0A1G7YLQ8)
  a 2'-deoxyribonucleoside 5'-diphosphate + [thioredoxin]-disulfide + H2O = a ribonucleoside 5'-diphosphate + [thioredoxin]-dithiol [RHEA:23252]
Other members. Genes: SAMN04488136_105179 (A0A1G7YLU5)

Pathway: DNA replication (genetic information processing) in Vibrio xiamenensis.
